Cytoskeleton organisation > microtubular network > microtubule dynamics > microtubule-stabilizing factor (WDL)
Avicennia marina, MapMan bin assignment (PLAZA 5.0)

Identifier: 20.1.5.2
Parent bin: Cytoskeleton organisation > microtubular network > microtubule dynamics

Genes assigned to this bin (10):
MSTRG.1723, MSTRG.24700, MSTRG.5916, MSTRG.26585, MSTRG.11618, MSTRG.13590, MSTRG.26006, MSTRG.9923, MSTRG.15549, MSTRG.10417
